Flp/Tad pili in Tamlana carrageenivorans UJ94

Genome GCF_002893765.1 (Bacteroidota); 1 of 12 orthologous groups present.

- TadD, Flp/Tad pilus assembly pilotin TadD, contains TPR repeats (COG5010): C1A40_RS12380 (WP_102996159.1, 417 aa)
Not found in this genome: CpaA (COG4960), CpaB (COG3745), CpaC (COG4964), CpaE (COG4963), CpaF (COG4962), Flp (COG3847), RcpB (COG6008), TadB (COG4965), TadC (COG2064), TadE (COG4961), TadF (COG6007)
